SapurV1A.2414s0010 targets (part 3 of 3)
Salix purpurea, PlantRegMap

Method: promoter scan with the factor's binding motif, no further support

Genes with the motif in their promoter, continued:
SapurV1A.0759s0140, SapurV1A.0760s0120, SapurV1A.0760s0150, SapurV1A.0760s0160, SapurV1A.0761s0080, SapurV1A.0761s0120, SapurV1A.0762s0040, SapurV1A.0762s0140, SapurV1A.0763s0040, SapurV1A.0764s0060, SapurV1A.0764s0120, SapurV1A.0764s0130, SapurV1A.0764s0150, SapurV1A.0766s0160, SapurV1A.0768s0030, SapurV1A.0768s0040, SapurV1A.0768s0180, SapurV1A.0770s0050, SapurV1A.0770s0060, SapurV1A.0770s0140, SapurV1A.0770s0170, SapurV1A.0772s0080, SapurV1A.0773s0120, SapurV1A.0773s0160, SapurV1A.0774s0090,
SapurV1A.0774s0130, SapurV1A.0775s0180, SapurV1A.0776s0050, SapurV1A.0776s0090, SapurV1A.0776s0120, SapurV1A.0777s0090, SapurV1A.0779s0080, SapurV1A.0779s0100, SapurV1A.0781s0010, SapurV1A.0781s0030, SapurV1A.0781s0040, SapurV1A.0782s0030, SapurV1A.0782s0060, SapurV1A.0783s0010, SapurV1A.0784s0120, SapurV1A.0785s0040, SapurV1A.0785s0080, SapurV1A.0787s0010, SapurV1A.0787s0060, SapurV1A.0787s0170, SapurV1A.0788s0030, SapurV1A.0788s0090, SapurV1A.0788s0180, SapurV1A.0790s0130, SapurV1A.0791s0020,
SapurV1A.0792s0090, SapurV1A.0793s0010, SapurV1A.0793s0020, SapurV1A.0793s0030, SapurV1A.0793s0090, SapurV1A.0794s0130, SapurV1A.0795s0010, SapurV1A.0795s0040, SapurV1A.0796s0050, SapurV1A.0796s0080, SapurV1A.0796s0100, SapurV1A.0797s0030, SapurV1A.0797s0130, SapurV1A.0798s0040, SapurV1A.0798s0150, SapurV1A.0798s0190, SapurV1A.0799s0010, SapurV1A.0799s0040, SapurV1A.0799s0050, SapurV1A.0799s0070, SapurV1A.0799s0090, SapurV1A.0799s0110, SapurV1A.0800s0030, SapurV1A.0800s0120, SapurV1A.0800s0140,
SapurV1A.0801s0070, SapurV1A.0801s0150, SapurV1A.0802s0090, SapurV1A.0802s0110, SapurV1A.0802s0220, SapurV1A.0802s0250, SapurV1A.0803s0010, SapurV1A.0803s0140, SapurV1A.0803s0160, SapurV1A.0804s0040, SapurV1A.0804s0070, SapurV1A.0804s0080, SapurV1A.0805s0010, SapurV1A.0805s0120, SapurV1A.0806s0010, SapurV1A.0806s0070, SapurV1A.0808s0070, SapurV1A.0808s0130, SapurV1A.0808s0170, SapurV1A.0808s0200, SapurV1A.0809s0010, SapurV1A.0809s0040, SapurV1A.0809s0050, SapurV1A.0809s0080, SapurV1A.0810s0040,
SapurV1A.0810s0090, SapurV1A.0810s0100, SapurV1A.0810s0130, SapurV1A.0811s0020, SapurV1A.0811s0100, SapurV1A.0816s0040, SapurV1A.0816s0050, SapurV1A.0816s0060, SapurV1A.0816s0110, SapurV1A.0817s0030, SapurV1A.0817s0110, SapurV1A.0818s0010, SapurV1A.0818s0020, SapurV1A.0818s0050, SapurV1A.0819s0050, SapurV1A.0820s0040, SapurV1A.0821s0070, SapurV1A.0822s0120, SapurV1A.0823s0070, SapurV1A.0823s0160, SapurV1A.0823s0200, SapurV1A.0825s0020, SapurV1A.0825s0060, SapurV1A.0825s0150, SapurV1A.0826s0060,
SapurV1A.0826s0120, SapurV1A.0827s0010, SapurV1A.0827s0030, SapurV1A.0828s0060, SapurV1A.0828s0100, SapurV1A.0829s0190, SapurV1A.0832s0110, SapurV1A.0833s0020, SapurV1A.0833s0100, SapurV1A.0834s0100, SapurV1A.0834s0140, SapurV1A.0835s0100, SapurV1A.0836s0070, SapurV1A.0836s0090, SapurV1A.0838s0120, SapurV1A.0841s0120, SapurV1A.0841s0170, SapurV1A.0842s0100, SapurV1A.0842s0160, SapurV1A.0843s0170, SapurV1A.0844s0040, SapurV1A.0845s0120, SapurV1A.0845s0130, SapurV1A.0845s0170, SapurV1A.0846s0040,
SapurV1A.0847s0020, SapurV1A.0851s0050, SapurV1A.0852s0060, SapurV1A.0852s0100, SapurV1A.0853s0030, SapurV1A.0854s0090, SapurV1A.0855s0020, SapurV1A.0855s0030, SapurV1A.0855s0050, SapurV1A.0856s0060, SapurV1A.0857s0010, SapurV1A.0857s0050, SapurV1A.0858s0010, SapurV1A.0858s0020, SapurV1A.0860s0050, SapurV1A.0861s0030, SapurV1A.0862s0060, SapurV1A.0862s0090, SapurV1A.0862s0160, SapurV1A.0862s0200, SapurV1A.0862s0230, SapurV1A.0864s0020, SapurV1A.0864s0040, SapurV1A.0864s0080, SapurV1A.0866s0040,
SapurV1A.0867s0130, SapurV1A.0868s0010, SapurV1A.0868s0020, SapurV1A.0868s0040, SapurV1A.0868s0060, SapurV1A.0869s0060, SapurV1A.0869s0080, SapurV1A.0869s0140, SapurV1A.0869s0160, SapurV1A.0870s0160, SapurV1A.0871s0080, SapurV1A.0874s0010, SapurV1A.0876s0030, SapurV1A.0877s0010, SapurV1A.0877s0020, SapurV1A.0878s0020, SapurV1A.0878s0070, SapurV1A.0878s0130, SapurV1A.0878s0140, SapurV1A.0878s0160, SapurV1A.0879s0060, SapurV1A.0879s0080, SapurV1A.0879s0090, SapurV1A.0880s0090, SapurV1A.0880s0120,
SapurV1A.0881s0030, SapurV1A.0881s0040, SapurV1A.0883s0040, SapurV1A.0884s0020, SapurV1A.0885s0090, SapurV1A.0887s0010, SapurV1A.0890s0030, SapurV1A.0893s0060, SapurV1A.0893s0070, SapurV1A.0893s0090, SapurV1A.0893s0100, SapurV1A.0894s0150, SapurV1A.0895s0080, SapurV1A.0896s0070, SapurV1A.0896s0100, SapurV1A.0896s0110, SapurV1A.0897s0010, SapurV1A.0897s0020, SapurV1A.0899s0070, SapurV1A.0899s0140, SapurV1A.0899s0210, SapurV1A.0900s0040, SapurV1A.0900s0060, SapurV1A.0901s0040, SapurV1A.0901s0080,
SapurV1A.0902s0030, SapurV1A.0903s0010, SapurV1A.0903s0080, SapurV1A.0905s0100, SapurV1A.0906s0030, SapurV1A.0907s0010, SapurV1A.0907s0050, SapurV1A.0908s0030, SapurV1A.0909s0030, SapurV1A.0909s0100, SapurV1A.0910s0050, SapurV1A.0910s0100, SapurV1A.0910s0180, SapurV1A.0910s0200, SapurV1A.0910s0230, SapurV1A.0910s0260, SapurV1A.0910s0280, SapurV1A.0911s0070, SapurV1A.0911s0080, SapurV1A.0911s0100, SapurV1A.0911s0110, SapurV1A.0913s0020, SapurV1A.0914s0010, SapurV1A.0914s0110, SapurV1A.0915s0060,
SapurV1A.0916s0110, SapurV1A.0918s0010, SapurV1A.0918s0160, SapurV1A.0918s0180, SapurV1A.0919s0070, SapurV1A.0920s0070, SapurV1A.0920s0170, SapurV1A.0920s0180, SapurV1A.0920s0210, SapurV1A.0922s0030, SapurV1A.0923s0100, SapurV1A.0923s0150, SapurV1A.0924s0160, SapurV1A.0924s0170, SapurV1A.0925s0020, SapurV1A.0927s0050, SapurV1A.0928s0070, SapurV1A.0929s0030, SapurV1A.0930s0100, SapurV1A.0931s0070, SapurV1A.0932s0010, SapurV1A.0933s0130, SapurV1A.0937s0060, SapurV1A.0937s0110, SapurV1A.0937s0180,
SapurV1A.0939s0010, SapurV1A.0941s0010, SapurV1A.0942s0030, SapurV1A.0942s0050, SapurV1A.0942s0070, SapurV1A.0942s0130, SapurV1A.0943s0090, SapurV1A.0945s0060, SapurV1A.0947s0060, SapurV1A.0947s0070, SapurV1A.0949s0070, SapurV1A.0949s0130, SapurV1A.0950s0010, SapurV1A.0950s0040, SapurV1A.0951s0060, SapurV1A.0953s0050, SapurV1A.0954s0040, SapurV1A.0954s0070, SapurV1A.0954s0110, SapurV1A.0956s0020, SapurV1A.0956s0030, SapurV1A.0956s0110, SapurV1A.0957s0070, SapurV1A.0958s0070, SapurV1A.0958s0140,
SapurV1A.0958s0180, SapurV1A.0960s0010, SapurV1A.0962s0010, SapurV1A.0962s0100, SapurV1A.0962s0120, SapurV1A.0963s0010, SapurV1A.0963s0030, SapurV1A.0963s0080, SapurV1A.0963s0130, SapurV1A.0966s0020, SapurV1A.0967s0040, SapurV1A.0968s0030, SapurV1A.0970s0020, SapurV1A.0970s0080, SapurV1A.0970s0110, SapurV1A.0971s0040, SapurV1A.0971s0170, SapurV1A.0971s0180, SapurV1A.0973s0020, SapurV1A.0973s0080, SapurV1A.0973s0100, SapurV1A.0974s0060, SapurV1A.0974s0140, SapurV1A.0976s0060, SapurV1A.0976s0080,
SapurV1A.0976s0100, SapurV1A.0976s0150, SapurV1A.0977s0090, SapurV1A.0977s0120, SapurV1A.0977s0140, SapurV1A.0978s0140, SapurV1A.0979s0070, SapurV1A.0980s0080, SapurV1A.0981s0020, SapurV1A.0981s0030, SapurV1A.0981s0050, SapurV1A.0981s0150, SapurV1A.0983s0040, SapurV1A.0983s0070, SapurV1A.0983s0080, SapurV1A.0984s0040, SapurV1A.0985s0040, SapurV1A.0985s0110, SapurV1A.0985s0170, SapurV1A.0987s0030, SapurV1A.0993s0070, SapurV1A.0993s0130, SapurV1A.0994s0030, SapurV1A.0994s0040, SapurV1A.0996s0060,
SapurV1A.0997s0050, SapurV1A.0998s0030, SapurV1A.0998s0060, SapurV1A.0999s0100, SapurV1A.1000s0040, SapurV1A.1001s0030, SapurV1A.1001s0050, SapurV1A.1002s0050, SapurV1A.1006s0030, SapurV1A.1006s0040, SapurV1A.1007s0060, SapurV1A.1008s0020, SapurV1A.1009s0030, SapurV1A.1009s0060, SapurV1A.1009s0090, SapurV1A.1011s0010, SapurV1A.1011s0080, SapurV1A.1012s0050, SapurV1A.1013s0040, SapurV1A.1013s0050, SapurV1A.1014s0030, SapurV1A.1015s0010, SapurV1A.1017s0080, SapurV1A.1018s0120, SapurV1A.1021s0040,
SapurV1A.1022s0010, SapurV1A.1022s0070, SapurV1A.1023s0130, SapurV1A.1024s0020, SapurV1A.1024s0050, SapurV1A.1024s0070, SapurV1A.1025s0020, SapurV1A.1029s0040, SapurV1A.1030s0150, SapurV1A.1032s0100, SapurV1A.1034s0030, SapurV1A.1034s0040, SapurV1A.1034s0080, SapurV1A.1034s0100, SapurV1A.1035s0020, SapurV1A.1035s0040, SapurV1A.1036s0040, SapurV1A.1036s0060, SapurV1A.1036s0080, SapurV1A.1037s0050, SapurV1A.1038s0120, SapurV1A.1039s0020, SapurV1A.1042s0040, SapurV1A.1042s0050, SapurV1A.1043s0030,
SapurV1A.1043s0070, SapurV1A.1044s0060, SapurV1A.1044s0200, SapurV1A.1048s0050, SapurV1A.1048s0060, SapurV1A.1048s0080, SapurV1A.1049s0020, SapurV1A.1049s0050, SapurV1A.1053s0010, SapurV1A.1055s0020, SapurV1A.1055s0100, SapurV1A.1055s0120, SapurV1A.1055s0150, SapurV1A.1059s0060, SapurV1A.1060s0040, SapurV1A.1064s0100, SapurV1A.1065s0110, SapurV1A.1066s0020, SapurV1A.1068s0050, SapurV1A.1068s0060, SapurV1A.1069s0070, SapurV1A.1070s0020, SapurV1A.1070s0070, SapurV1A.1070s0140, SapurV1A.1070s0150,
SapurV1A.1071s0060, SapurV1A.1071s0110, SapurV1A.1073s0070, SapurV1A.1076s0050, SapurV1A.1078s0190, SapurV1A.1080s0040, SapurV1A.1080s0060, SapurV1A.1080s0070, SapurV1A.1081s0080, SapurV1A.1082s0070, SapurV1A.1083s0030, SapurV1A.1083s0070, SapurV1A.1083s0170, SapurV1A.1084s0030, SapurV1A.1084s0040, SapurV1A.1085s0050, SapurV1A.1086s0090, SapurV1A.1087s0010, SapurV1A.1087s0060, SapurV1A.1087s0100, SapurV1A.1088s0010, SapurV1A.1088s0030, SapurV1A.1088s0070, SapurV1A.1089s0010, SapurV1A.1090s0030,
SapurV1A.1090s0040, SapurV1A.1092s0100, SapurV1A.1092s0150, SapurV1A.1093s0070, SapurV1A.1093s0100, SapurV1A.1095s0030, SapurV1A.1095s0080, SapurV1A.1097s0010, SapurV1A.1099s0010, SapurV1A.1100s0050, SapurV1A.1100s0120, SapurV1A.1102s0040, SapurV1A.1103s0040, SapurV1A.1104s0020, SapurV1A.1104s0030, SapurV1A.1106s0040, SapurV1A.1107s0030, SapurV1A.1107s0040, SapurV1A.1107s0060, SapurV1A.1107s0090, SapurV1A.1108s0060, SapurV1A.1108s0070, SapurV1A.1109s0020, SapurV1A.1110s0010, SapurV1A.1114s0020,
SapurV1A.1116s0110, SapurV1A.1117s0050, SapurV1A.1118s0100, SapurV1A.1118s0120, SapurV1A.1119s0070, SapurV1A.1121s0040, SapurV1A.1121s0050, SapurV1A.1122s0080, SapurV1A.1127s0040, SapurV1A.1132s0050, SapurV1A.1133s0030, SapurV1A.1134s0030, SapurV1A.1134s0130, SapurV1A.1134s0140, SapurV1A.1135s0040, SapurV1A.1136s0010, SapurV1A.1137s0050, SapurV1A.1138s0010, SapurV1A.1140s0070, SapurV1A.1140s0090, SapurV1A.1141s0040, SapurV1A.1142s0020, SapurV1A.1142s0030, SapurV1A.1142s0080, SapurV1A.1142s0110,
SapurV1A.1144s0080, SapurV1A.1145s0040, SapurV1A.1146s0020, SapurV1A.1146s0030, SapurV1A.1147s0050, SapurV1A.1148s0030, SapurV1A.1148s0040, SapurV1A.1148s0050, SapurV1A.1148s0090, SapurV1A.1149s0030, SapurV1A.1151s0050, SapurV1A.1151s0120, SapurV1A.1151s0140, SapurV1A.1152s0020, SapurV1A.1152s0080, SapurV1A.1153s0020, SapurV1A.1153s0040, SapurV1A.1153s0060, SapurV1A.1154s0010, SapurV1A.1154s0070, SapurV1A.1154s0090, SapurV1A.1154s0110, SapurV1A.1156s0090, SapurV1A.1156s0160, SapurV1A.1157s0070,
SapurV1A.1158s0060, SapurV1A.1159s0040, SapurV1A.1159s0070, SapurV1A.1160s0100, SapurV1A.1160s0110, SapurV1A.1164s0040, SapurV1A.1164s0070, SapurV1A.1165s0080, SapurV1A.1165s0090, SapurV1A.1165s0120, SapurV1A.1167s0010, SapurV1A.1167s0020, SapurV1A.1167s0070, SapurV1A.1168s0020, SapurV1A.1170s0100, SapurV1A.1171s0050, SapurV1A.1171s0100, SapurV1A.1172s0050, SapurV1A.1172s0070, SapurV1A.1173s0020, SapurV1A.1173s0080, SapurV1A.1174s0010, SapurV1A.1176s0170, SapurV1A.1176s0190, SapurV1A.1179s0020,
SapurV1A.1179s0080, SapurV1A.1180s0010, SapurV1A.1182s0040, SapurV1A.1182s0080, SapurV1A.1183s0030, SapurV1A.1183s0070, SapurV1A.1185s0120, SapurV1A.1186s0090, SapurV1A.1186s0100, SapurV1A.1187s0090, SapurV1A.1188s0010, SapurV1A.1188s0040, SapurV1A.1188s0060, SapurV1A.1189s0010, SapurV1A.1191s0010, SapurV1A.1192s0030, SapurV1A.1192s0040, SapurV1A.1196s0040, SapurV1A.1196s0100, SapurV1A.1198s0020, SapurV1A.1200s0120, SapurV1A.1201s0010, SapurV1A.1202s0140, SapurV1A.1205s0070, SapurV1A.1208s0020,
SapurV1A.1209s0080, SapurV1A.1212s0110, SapurV1A.1213s0040, SapurV1A.1213s0070, SapurV1A.1214s0040, SapurV1A.1215s0010, SapurV1A.1216s0090, SapurV1A.1218s0020, SapurV1A.1219s0040, SapurV1A.1220s0010, SapurV1A.1221s0030, SapurV1A.1223s0030, SapurV1A.1223s0040, SapurV1A.1223s0070, SapurV1A.1230s0030, SapurV1A.1230s0050, SapurV1A.1232s0040, SapurV1A.1232s0070, SapurV1A.1233s0060, SapurV1A.1236s0090, SapurV1A.1237s0040, SapurV1A.1237s0100, SapurV1A.1238s0060, SapurV1A.1238s0070, SapurV1A.1238s0100,
SapurV1A.1240s0060, SapurV1A.1240s0070, SapurV1A.1240s0110, SapurV1A.1241s0060, SapurV1A.1241s0080, SapurV1A.1241s0130, SapurV1A.1241s0150, SapurV1A.1242s0030, SapurV1A.1243s0070, SapurV1A.1244s0010, SapurV1A.1244s0070, SapurV1A.1244s0080, SapurV1A.1246s0030, SapurV1A.1247s0010, SapurV1A.1249s0160, SapurV1A.1249s0170, SapurV1A.1250s0030, SapurV1A.1252s0020, SapurV1A.1255s0100, SapurV1A.1255s0120, SapurV1A.1256s0030, SapurV1A.1257s0010, SapurV1A.1257s0090, SapurV1A.1258s0060, SapurV1A.1258s0140,
SapurV1A.1262s0020, SapurV1A.1262s0050, SapurV1A.1265s0010, SapurV1A.1265s0040, SapurV1A.1265s0050, SapurV1A.1266s0100, SapurV1A.1268s0020, SapurV1A.1271s0060, SapurV1A.1271s0070, SapurV1A.1271s0080, SapurV1A.1272s0010, SapurV1A.1272s0030, SapurV1A.1274s0050, SapurV1A.1277s0010, SapurV1A.1280s0010, SapurV1A.1281s0010, SapurV1A.1281s0030, SapurV1A.1283s0010, SapurV1A.1285s0070, SapurV1A.1285s0080, SapurV1A.1285s0090, SapurV1A.1287s0060, SapurV1A.1288s0030, SapurV1A.1288s0040, SapurV1A.1290s0040,
SapurV1A.1293s0030, SapurV1A.1293s0060, SapurV1A.1294s0050, SapurV1A.1296s0040, SapurV1A.1300s0070, SapurV1A.1304s0050, SapurV1A.1304s0060, SapurV1A.1306s0030, SapurV1A.1308s0040, SapurV1A.1311s0050, SapurV1A.1311s0060, SapurV1A.1312s0040, SapurV1A.1313s0030, SapurV1A.1313s0080, SapurV1A.1313s0090, SapurV1A.1318s0060, SapurV1A.1318s0070, SapurV1A.1321s0010, SapurV1A.1321s0030, SapurV1A.1322s0010, SapurV1A.1325s0030, SapurV1A.1325s0040, SapurV1A.1326s0060, SapurV1A.1326s0080, SapurV1A.1328s0010,
SapurV1A.1328s0020, SapurV1A.1328s0030, SapurV1A.1329s0050, SapurV1A.1334s0030, SapurV1A.1335s0080, SapurV1A.1338s0040, SapurV1A.1339s0020, SapurV1A.1340s0010, SapurV1A.1343s0030, SapurV1A.1344s0050, SapurV1A.1355s0020, SapurV1A.1355s0090, SapurV1A.1355s0160, SapurV1A.1356s0160, SapurV1A.1358s0010, SapurV1A.1359s0030, SapurV1A.1360s0020, SapurV1A.1360s0030, SapurV1A.1361s0040, SapurV1A.1361s0140, SapurV1A.1363s0030, SapurV1A.1363s0040, SapurV1A.1365s0010, SapurV1A.1365s0030, SapurV1A.1366s0050,
SapurV1A.1368s0060, SapurV1A.1370s0040, SapurV1A.1370s0070, SapurV1A.1373s0010, SapurV1A.1374s0010, SapurV1A.1378s0010, SapurV1A.1378s0050, SapurV1A.1381s0010, SapurV1A.1382s0010, SapurV1A.1383s0020, SapurV1A.1383s0030, SapurV1A.1384s0010, SapurV1A.1384s0020, SapurV1A.1384s0040, SapurV1A.1387s0030, SapurV1A.1387s0070, SapurV1A.1387s0090, SapurV1A.1390s0010, SapurV1A.1390s0030, SapurV1A.1390s0050, SapurV1A.1392s0030, SapurV1A.1392s0080, SapurV1A.1394s0060, SapurV1A.1398s0020, SapurV1A.1400s0040,
SapurV1A.1401s0010, SapurV1A.1405s0030, SapurV1A.1407s0050, SapurV1A.1408s0010, SapurV1A.1408s0030, SapurV1A.1408s0060, SapurV1A.1408s0090, SapurV1A.1409s0090, SapurV1A.1409s0140, SapurV1A.1412s0060, SapurV1A.1414s0040, SapurV1A.1414s0060, SapurV1A.1414s0070, SapurV1A.1415s0050, SapurV1A.1418s0020, SapurV1A.1418s0060, SapurV1A.1421s0010, SapurV1A.1425s0020, SapurV1A.1425s0030, SapurV1A.1428s0080, SapurV1A.1429s0050, SapurV1A.1430s0040, SapurV1A.1433s0070, SapurV1A.1438s0050, SapurV1A.1438s0110,
SapurV1A.1439s0030, SapurV1A.1440s0010, SapurV1A.1442s0020, SapurV1A.1442s0030, SapurV1A.1443s0030, SapurV1A.1445s0090, SapurV1A.1447s0010, SapurV1A.1448s0030, SapurV1A.1456s0030, SapurV1A.1456s0040, SapurV1A.1458s0050, SapurV1A.1459s0040, SapurV1A.1460s0080, SapurV1A.1461s0010, SapurV1A.1464s0100, SapurV1A.1465s0010, SapurV1A.1468s0010, SapurV1A.1470s0030, SapurV1A.1471s0010, SapurV1A.1472s0070, SapurV1A.1473s0010, SapurV1A.1475s0030, SapurV1A.1475s0090, SapurV1A.1477s0030, SapurV1A.1477s0040,
SapurV1A.1480s0030, SapurV1A.1480s0040, SapurV1A.1481s0010, SapurV1A.1483s0020, SapurV1A.1483s0030, SapurV1A.1484s0040, SapurV1A.1486s0040, SapurV1A.1486s0050, SapurV1A.1486s0090, SapurV1A.1486s0110, SapurV1A.1490s0030, SapurV1A.1495s0060, SapurV1A.1496s0010, SapurV1A.1499s0040, SapurV1A.1500s0010, SapurV1A.1505s0010, SapurV1A.1505s0070, SapurV1A.1506s0040, SapurV1A.1506s0070, SapurV1A.1515s0020, SapurV1A.1519s0050, SapurV1A.1519s0070, SapurV1A.1520s0010, SapurV1A.1521s0010, SapurV1A.1521s0050,
SapurV1A.1525s0010, SapurV1A.1531s0080, SapurV1A.1532s0030, SapurV1A.1532s0040, SapurV1A.1533s0090, SapurV1A.1534s0010, SapurV1A.1534s0040, SapurV1A.1536s0010, SapurV1A.1539s0030, SapurV1A.1540s0030, SapurV1A.1542s0010, SapurV1A.1543s0010, SapurV1A.1543s0020, SapurV1A.1544s0080, SapurV1A.1545s0040, SapurV1A.1545s0090, SapurV1A.1546s0020, SapurV1A.1546s0030, SapurV1A.1548s0030, SapurV1A.1549s0030, SapurV1A.1549s0110, SapurV1A.1550s0050, SapurV1A.1551s0030, SapurV1A.1555s0050, SapurV1A.1556s0020,
SapurV1A.1556s0030, SapurV1A.1560s0050, SapurV1A.1561s0020, SapurV1A.1562s0040, SapurV1A.1562s0060, SapurV1A.1564s0020, SapurV1A.1568s0050, SapurV1A.1568s0070, SapurV1A.1571s0090, SapurV1A.1574s0030, SapurV1A.1575s0050, SapurV1A.1577s0030, SapurV1A.1577s0050, SapurV1A.1578s0030, SapurV1A.1578s0040, SapurV1A.1578s0060, SapurV1A.1581s0050, SapurV1A.1581s0070, SapurV1A.1584s0040, SapurV1A.1586s0010, SapurV1A.1587s0010, SapurV1A.1595s0020, SapurV1A.1595s0030, SapurV1A.1595s0040, SapurV1A.1599s0010,
SapurV1A.1603s0030, SapurV1A.1611s0020, SapurV1A.1612s0010, SapurV1A.1612s0040, SapurV1A.1614s0020, SapurV1A.1614s0050, SapurV1A.1615s0020, SapurV1A.1615s0080, SapurV1A.1617s0050, SapurV1A.1617s0090, SapurV1A.1617s0100, SapurV1A.1620s0030, SapurV1A.1621s0020, SapurV1A.1623s0010, SapurV1A.1623s0030, SapurV1A.1623s0060, SapurV1A.1624s0010, SapurV1A.1624s0040, SapurV1A.1625s0040, SapurV1A.1625s0050, SapurV1A.1632s0030, SapurV1A.1632s0040, SapurV1A.1634s0010, SapurV1A.1636s0010, SapurV1A.1637s0040,
SapurV1A.1638s0060, SapurV1A.1640s0070, SapurV1A.1646s0020, SapurV1A.1651s0080, SapurV1A.1652s0020, SapurV1A.1652s0030, SapurV1A.1653s0020, SapurV1A.1656s0070, SapurV1A.1657s0020, SapurV1A.1657s0070, SapurV1A.1662s0010, SapurV1A.1665s0010, SapurV1A.1667s0020, SapurV1A.1668s0010, SapurV1A.1668s0080, SapurV1A.1671s0050, SapurV1A.1677s0010, SapurV1A.1680s0010, SapurV1A.1680s0020, SapurV1A.1680s0050, SapurV1A.1681s0020, SapurV1A.1683s0120, SapurV1A.1684s0020, SapurV1A.1685s0030, SapurV1A.1686s0090,
SapurV1A.1693s0010, SapurV1A.1693s0030, SapurV1A.1694s0060, SapurV1A.1696s0010, SapurV1A.1696s0020, SapurV1A.1700s0030, SapurV1A.1701s0010, SapurV1A.1702s0020, SapurV1A.1703s0010, SapurV1A.1704s0030, SapurV1A.1704s0040, SapurV1A.1707s0030, SapurV1A.1712s0020, SapurV1A.1712s0030, SapurV1A.1712s0060, SapurV1A.1716s0020, SapurV1A.1716s0030, SapurV1A.1719s0010, SapurV1A.1720s0030, SapurV1A.1723s0050, SapurV1A.1725s0010, SapurV1A.1729s0070, SapurV1A.1729s0080, SapurV1A.1735s0010, SapurV1A.1735s0020,
SapurV1A.1736s0020, SapurV1A.1739s0020, SapurV1A.1741s0010, SapurV1A.1741s0050, SapurV1A.1744s0040, SapurV1A.1749s0020, SapurV1A.1751s0040, SapurV1A.1756s0040, SapurV1A.1759s0020, SapurV1A.1761s0010, SapurV1A.1762s0010, SapurV1A.1765s0010, SapurV1A.1765s0050, SapurV1A.1769s0030, SapurV1A.1770s0020, SapurV1A.1771s0050, SapurV1A.1774s0030, SapurV1A.1775s0030, SapurV1A.1776s0010, SapurV1A.1776s0020, SapurV1A.1777s0020, SapurV1A.1785s0020, SapurV1A.1785s0040, SapurV1A.1786s0030, SapurV1A.1790s0030,
SapurV1A.1795s0050, SapurV1A.1797s0040, SapurV1A.1810s0050, SapurV1A.1811s0010, SapurV1A.1812s0030, SapurV1A.1813s0030, SapurV1A.1818s0030, SapurV1A.1822s0040, SapurV1A.1827s0010, SapurV1A.1832s0020, SapurV1A.1833s0020, SapurV1A.1836s0060, SapurV1A.1836s0100, SapurV1A.1837s0020, SapurV1A.1843s0010, SapurV1A.1845s0010, SapurV1A.1846s0050, SapurV1A.1847s0030, SapurV1A.1849s0040, SapurV1A.1851s0030, SapurV1A.1856s0040, SapurV1A.1862s0010, SapurV1A.1868s0020, SapurV1A.1869s0010, SapurV1A.1870s0020,
SapurV1A.1870s0050, SapurV1A.1871s0030, SapurV1A.1873s0040, SapurV1A.1879s0020, SapurV1A.1880s0010, SapurV1A.1886s0030, SapurV1A.1890s0020, SapurV1A.1897s0070, SapurV1A.1899s0070, SapurV1A.1905s0010, SapurV1A.1909s0020, SapurV1A.1911s0010, SapurV1A.1911s0020, SapurV1A.1913s0030, SapurV1A.1914s0030, SapurV1A.1916s0020, SapurV1A.1916s0030, SapurV1A.1917s0050, SapurV1A.1921s0010, SapurV1A.1925s0040, SapurV1A.1927s0020, SapurV1A.1932s0010, SapurV1A.1934s0040, SapurV1A.1939s0050, SapurV1A.1941s0020,
SapurV1A.1942s0020, SapurV1A.1944s0020, SapurV1A.1944s0040, SapurV1A.1944s0050, SapurV1A.1946s0010, SapurV1A.1951s0050, SapurV1A.1952s0010, SapurV1A.1965s0010, SapurV1A.1973s0030, SapurV1A.1975s0040, SapurV1A.1987s0010, SapurV1A.1988s0010, SapurV1A.1990s0010, SapurV1A.1996s0020, SapurV1A.1999s0010, SapurV1A.2000s0010, SapurV1A.2003s0040, SapurV1A.2003s0050, SapurV1A.2028s0030, SapurV1A.2028s0040, SapurV1A.2032s0010, SapurV1A.2033s0020, SapurV1A.2042s0030, SapurV1A.2043s0010, SapurV1A.2057s0030,
SapurV1A.2080s0020, SapurV1A.2085s0010, SapurV1A.2087s0030, SapurV1A.2088s0010, SapurV1A.2095s0030, SapurV1A.2097s0030, SapurV1A.2098s0010, SapurV1A.2098s0030, SapurV1A.2102s0010, SapurV1A.2105s0010, SapurV1A.2105s0030, SapurV1A.2116s0040, SapurV1A.2117s0010, SapurV1A.2119s0010, SapurV1A.2119s0020, SapurV1A.2119s0030, SapurV1A.2134s0030, SapurV1A.2137s0010, SapurV1A.2141s0010, SapurV1A.2147s0010, SapurV1A.2147s0020, SapurV1A.2162s0020, SapurV1A.2163s0010, SapurV1A.2163s0030, SapurV1A.2165s0010,
SapurV1A.2168s0020, SapurV1A.2184s0020, SapurV1A.2185s0010, SapurV1A.2189s0010, SapurV1A.2193s0020, SapurV1A.2193s0030, SapurV1A.2193s0040, SapurV1A.2194s0030, SapurV1A.2208s0010, SapurV1A.2210s0020, SapurV1A.2213s0010, SapurV1A.2213s0020, SapurV1A.2218s0010, SapurV1A.2218s0020, SapurV1A.2228s0020, SapurV1A.2240s0040, SapurV1A.2241s0010, SapurV1A.2243s0030, SapurV1A.2244s0010, SapurV1A.2249s0020, SapurV1A.2250s0040, SapurV1A.2255s0010, SapurV1A.2260s0010, SapurV1A.2268s0050, SapurV1A.2269s0020,
SapurV1A.2278s0010, SapurV1A.2278s0020, SapurV1A.2278s0030, SapurV1A.2281s0020, SapurV1A.2286s0050, SapurV1A.2290s0010, SapurV1A.2290s0030, SapurV1A.2291s0020, SapurV1A.2292s0020, SapurV1A.2294s0020, SapurV1A.2300s0030, SapurV1A.2301s0010, SapurV1A.2303s0010, SapurV1A.2306s0040, SapurV1A.2312s0040, SapurV1A.2313s0020, SapurV1A.2314s0040, SapurV1A.2320s0020, SapurV1A.2320s0030, SapurV1A.2325s0040, SapurV1A.2332s0020, SapurV1A.2336s0030, SapurV1A.2345s0010, SapurV1A.2345s0020, SapurV1A.2347s0030,
SapurV1A.2368s0030, SapurV1A.2368s0040, SapurV1A.2369s0050, SapurV1A.2374s0030, SapurV1A.2376s0030, SapurV1A.2380s0010, SapurV1A.2389s0030, SapurV1A.2390s0030, SapurV1A.2394s0010, SapurV1A.2398s0020, SapurV1A.2405s0020, SapurV1A.2407s0010, SapurV1A.2413s0010, SapurV1A.2416s0020, SapurV1A.2421s0010, SapurV1A.2421s0050, SapurV1A.2421s0060, SapurV1A.2424s0020, SapurV1A.2434s0020, SapurV1A.2437s0020, SapurV1A.2440s0010, SapurV1A.2440s0020, SapurV1A.2445s0010, SapurV1A.2447s0030, SapurV1A.2463s0040,
SapurV1A.2471s0020, SapurV1A.2472s0020, SapurV1A.2474s0010, SapurV1A.2486s0020, SapurV1A.2489s0030, SapurV1A.2500s0020, SapurV1A.2506s0010, SapurV1A.2512s0030, SapurV1A.2545s0010, SapurV1A.2551s0020, SapurV1A.2554s0020, SapurV1A.2555s0010, SapurV1A.2558s0020, SapurV1A.2567s0040, SapurV1A.2571s0010, SapurV1A.2589s0010, SapurV1A.2591s0010, SapurV1A.2592s0010, SapurV1A.2605s0020, SapurV1A.2606s0020, SapurV1A.2609s0010, SapurV1A.2612s0010, SapurV1A.2613s0010, SapurV1A.2616s0010, SapurV1A.2622s0020,
SapurV1A.2629s0040, SapurV1A.2629s0050, SapurV1A.2632s0010, SapurV1A.2639s0010, SapurV1A.2641s0040, SapurV1A.2654s0040, SapurV1A.2657s0010, SapurV1A.2659s0020, SapurV1A.2663s0010, SapurV1A.2664s0010, SapurV1A.2678s0010, SapurV1A.2678s0020, SapurV1A.2688s0010, SapurV1A.2699s0010, SapurV1A.2699s0020, SapurV1A.2705s0010, SapurV1A.2716s0010, SapurV1A.2720s0020, SapurV1A.2723s0020, SapurV1A.2723s0030, SapurV1A.2729s0010, SapurV1A.2732s0010, SapurV1A.2735s0030, SapurV1A.2744s0010, SapurV1A.2745s0010,
SapurV1A.2750s0010, SapurV1A.2762s0020, SapurV1A.2778s0030, SapurV1A.2778s0050, SapurV1A.2801s0020, SapurV1A.2815s0010, SapurV1A.2815s0020, SapurV1A.2832s0010, SapurV1A.2834s0010, SapurV1A.2841s0040, SapurV1A.2855s0010, SapurV1A.2855s0020, SapurV1A.2872s0020, SapurV1A.2877s0010, SapurV1A.2897s0010, SapurV1A.2902s0010, SapurV1A.2919s0040, SapurV1A.2921s0020, SapurV1A.2927s0020, SapurV1A.2939s0040, SapurV1A.2952s0010, SapurV1A.2957s0010, SapurV1A.2958s0010, SapurV1A.2971s0010, SapurV1A.2973s0010,
SapurV1A.3005s0010, SapurV1A.3026s0020, SapurV1A.3029s0020, SapurV1A.3039s0010, SapurV1A.3044s0010, SapurV1A.3061s0010, SapurV1A.3072s0010, SapurV1A.3076s0010, SapurV1A.3077s0010, SapurV1A.3088s0010, SapurV1A.3095s0020, SapurV1A.3102s0010, SapurV1A.3110s0030, SapurV1A.3111s0010, SapurV1A.3117s0020, SapurV1A.3122s0010, SapurV1A.3166s0010, SapurV1A.3168s0020, SapurV1A.3173s0010, SapurV1A.3174s0020, SapurV1A.3192s0010, SapurV1A.3199s0010, SapurV1A.3204s0020, SapurV1A.3219s0010, SapurV1A.3241s0010,
SapurV1A.3258s0010, SapurV1A.3266s0010, SapurV1A.3294s0020, SapurV1A.3295s0020, SapurV1A.3318s0020, SapurV1A.3328s0020, SapurV1A.3347s0010, SapurV1A.3355s0020, SapurV1A.3357s0020, SapurV1A.3361s0010, SapurV1A.3373s0020, SapurV1A.3374s0020, SapurV1A.3375s0010, SapurV1A.3376s0010, SapurV1A.3384s0020, SapurV1A.3399s0020, SapurV1A.3423s0010, SapurV1A.3432s0010, SapurV1A.3443s0010, SapurV1A.3462s0020, SapurV1A.3469s0040, SapurV1A.3509s0010, SapurV1A.3517s0010, SapurV1A.3525s0010, SapurV1A.3541s0010,
SapurV1A.3541s0020, SapurV1A.3542s0020, SapurV1A.3576s0010, SapurV1A.3622s0010, SapurV1A.3626s0020, SapurV1A.3627s0010, SapurV1A.3633s0020, SapurV1A.3662s0010, SapurV1A.3678s0020, SapurV1A.3696s0010, SapurV1A.3728s0010, SapurV1A.3756s0010, SapurV1A.3775s0020, SapurV1A.3778s0020, SapurV1A.3781s0010, SapurV1A.3784s0010, SapurV1A.3790s0010, SapurV1A.3800s0010, SapurV1A.3804s0020, SapurV1A.3806s0010, SapurV1A.3823s0010, SapurV1A.3845s0010, SapurV1A.3852s0010, SapurV1A.3870s0010, SapurV1A.3884s0010,
SapurV1A.3903s0010, SapurV1A.3909s0020, SapurV1A.3916s0020, SapurV1A.3934s0010, SapurV1A.3957s0020, SapurV1A.3962s0010, SapurV1A.3977s0030, SapurV1A.4043s0010, SapurV1A.4046s0010, SapurV1A.4074s0020, SapurV1A.4078s0010, SapurV1A.4094s0020, SapurV1A.4100s0010, SapurV1A.4112s0030, SapurV1A.4112s0040, SapurV1A.4114s0010, SapurV1A.4124s0010, SapurV1A.4150s0010, SapurV1A.4155s0010, SapurV1A.4202s0010, SapurV1A.4238s0010, SapurV1A.4247s0010, SapurV1A.4291s0010, SapurV1A.4336s0010, SapurV1A.4340s0010,
SapurV1A.4345s0020, SapurV1A.4349s0010, SapurV1A.4361s0010, SapurV1A.4393s0010, SapurV1A.4399s0010, SapurV1A.4473s0010, SapurV1A.4494s0010, SapurV1A.4545s0010, SapurV1A.4587s0010, SapurV1A.4592s0010, SapurV1A.4602s0010, SapurV1A.4640s0010, SapurV1A.4654s0010, SapurV1A.4657s0010, SapurV1A.4657s0020, SapurV1A.4666s0020, SapurV1A.4702s0010, SapurV1A.4733s0010, SapurV1A.4748s0010, SapurV1A.4754s0020, SapurV1A.4766s0010, SapurV1A.4816s0010, SapurV1A.4827s0010, SapurV1A.4833s0020, SapurV1A.4849s0010,
SapurV1A.4852s0010, SapurV1A.4861s0020, SapurV1A.4864s0010, SapurV1A.4870s0010, SapurV1A.4929s0010, SapurV1A.4947s0020, SapurV1A.4981s0010, SapurV1A.4985s0010, SapurV1A.5021s0010, SapurV1A.5035s0010, SapurV1A.5042s0010, SapurV1A.5043s0010, SapurV1A.5067s0010, SapurV1A.5075s0010, SapurV1A.5084s0010, SapurV1A.5107s0020, SapurV1A.5128s0010, SapurV1A.5141s0010, SapurV1A.5173s0010, SapurV1A.5214s0010, SapurV1A.5233s0010, SapurV1A.5296s0010, SapurV1A.5300s0010, SapurV1A.5331s0010, SapurV1A.5364s0020,
SapurV1A.5367s0010, SapurV1A.5408s0010, SapurV1A.5409s0010, SapurV1A.5426s0020, SapurV1A.5460s0010, SapurV1A.5499s0010, SapurV1A.5509s0010, SapurV1A.5541s0010, SapurV1A.5564s0010, SapurV1A.5615s0010, SapurV1A.5647s0010, SapurV1A.5683s0010, SapurV1A.5739s0020, SapurV1A.5761s0010, SapurV1A.5862s0010, SapurV1A.5881s0010, SapurV1A.5900s0010, SapurV1A.5905s0010, SapurV1A.5927s0010, SapurV1A.5935s0010, SapurV1A.5958s0010, SapurV1A.6011s0010, SapurV1A.6111s0010, SapurV1A.6112s0010, SapurV1A.6159s0010,
SapurV1A.6236s0010, SapurV1A.6407s0010, SapurV1A.6416s0010, SapurV1A.6501s0020, SapurV1A.6523s0010, SapurV1A.6524s0010, SapurV1A.6625s0010, SapurV1A.6626s0010, SapurV1A.6627s0010, SapurV1A.6795s0010, SapurV1A.6879s0010, SapurV1A.6880s0010, SapurV1A.7156s0010, SapurV1A.7440s0010, SapurV1A.7879s0010, SapurV1A.8065s0010
